Sulfur metabolism in unclassified Ruminococcaceae (metagenomic species pangenome msp_1039)
Subsystem of Gut microbiome atlas model msp_1039, a genome-scale metabolic model of unclassified Ruminococcaceae (metagenomic species pangenome msp_1039). It holds 3 reactions.
The model file names no subsystems; reactions are grouped by the subsystem or pathway that their identifiers have in BiGG, VMH, KEGG or MetaCyc, so a group may be only a fragment of its pathway.

- H2O + 3-phosphoadenylylsulfate => Phosphate + H+ + APS in the cytosol. 3'-Phospho-5'-adenylyl sulfate 3'(2')-phosphohydrolase (EC 3.1.3.7), no gene assigned.
- 3 NADPH + 4 H+ + Sulfite => 3 H2O + 3 NADP + H2S in the cytosol. hydrogen-sulfide:NADP+ oxidoreductase (EC 1.8.1.2, 1.8.2.2), no gene assigned.
- Sulfite + Thiocyanate => HCN + H2S2O3 in the cytosol. thiosulfate:cyanide sulfurtranserase (EC 2.8.1.1), no gene assigned.